Tgm6
Organism: Rattus norvegicus (translated from human by orthology)
Evidence: text mining, prediction, high-throughput screens or automatic expansion of pathway diagrams; not curated as such by hand
Identifier: F1M4T7

Text-mined or predicted regulation:
Transcription factors without a cited paper, each regulates transcription of Tgm6: A0A8I5ZMQ8, A6IHU9, Egr1, Ets1, Runx1 [PAZAR, DoRothEA confidence D]